Organism: Amphritea balenae. Proteins placed by automatic annotation (unreviewed entries).

Sub-pathway: L-valine from pyruvate
Step 1 of 4: acetolactate synthase (EC 2.2.1.6). Genes: EHS89_19775 (A0A3P1SIK1), ilvN (EHS89_19780, A0A3P1SJD0)
  2 pyruvate + H(+) = (2S)-2-acetolactate + CO2 [RHEA:25249]
Step 2 of 4: ketol-acid reductoisomerase (NADP(+)) (EC 1.1.1.86); ketol-acid reductoisomerase [NAD(P)(+)] (EC 1.1.1.383). Genes: ilvC (EHS89_03350, A0A3P1SYI1)
  (2R)-2,3-dihydroxy-3-methylbutanoate + NADP(+) = (2S)-2-acetolactate + NADPH + H(+) [RHEA:22068]
  (2R,3R)-2,3-dihydroxy-3-methylpentanoate + NADP(+) = (S)-2-ethyl-2-hydroxy-3-oxobutanoate + NADPH + H(+) [RHEA:13493]
Step 3 of 4: dihydroxy-acid dehydratase (EC 4.2.1.9). Genes: ilvD (EHS89_12605, A0A3P1SS37)
  (2R)-2,3-dihydroxy-3-methylbutanoate = 3-methyl-2-oxobutanoate + H2O [RHEA:24809]
  (2R,3R)-2,3-dihydroxy-3-methylpentanoate = (S)-3-methyl-2-oxopentanoate + H2O [RHEA:27694]
Step 4 of 4: branched-chain-amino-acid transaminase (EC 2.6.1.42). Genes: EHS89_12670 (A0A3P1SPW5)
  L-leucine + 2-oxoglutarate = 4-methyl-2-oxopentanoate + L-glutamate [RHEA:18321]
  L-isoleucine + 2-oxoglutarate = (S)-3-methyl-2-oxopentanoate + L-glutamate [RHEA:24801]
  L-valine + 2-oxoglutarate = 3-methyl-2-oxobutanoate + L-glutamate [RHEA:24813]

Pathway: L-valine biosynthesis (amino-acid biosynthesis) in Amphritea balenae.
